Type II secretion/Type IV pili in Dissulfurispira thermophila T55J

Genome GCF_014701235.1 (Other_Bacteria); 15 of 27 orthologous groups present.

- FimT, Type IV pilus assembly protein FimT or FimU (COG4970): JTV28_RS05295 (WP_203473557.1, 164 aa)
- GspD, Type II/type III secretion systems/type IV pilus secretin GspD/PulD/PilQ/YscC/InvG/EscC/HrcC,GspD/ SctC family (COG1450): JTV28_RS10345 (WP_203472265.1, 466 aa)
- GspE, Type II secretion system/type IV pilus assembly ATPase GspE/PulE/PilB (COG2804): JTV28_RS03245 (WP_203473191.1, 401 aa), JTV28_RS07410 (WP_203471729.1, 568 aa), JTV28_RS10340 (WP_203472264.1, 574 aa), JTV28_RS11100 (WP_203472401.1, 581 aa), JTV28_RS12100 (WP_207105961.1, 577 aa)
- GspF, Type II secretion system/type IV pilus membrane platform protein GspF/PulF/PilC (COG1459): JTV28_RS02955 (WP_203473135.1, 405 aa), JTV28_RS10335 (WP_203472263.1, 406 aa)
- GspL, Type II secretion system/type IV pilus alignment protein GspL/PulL/PilM (COG4972): JTV28_RS02145 (WP_203472985.1, 350 aa), JTV28_RS10360 (WP_203472268.1, 454 aa)
- GspM, Type II secretion system/type IV pilus alignment protein GspM/PulM/PilN (COG3166): JTV28_RS02150 (WP_203472986.1, 180 aa)
- GspO, Type II secretion system/type IV prepilin peptidase GspO/PulO/PilD (COG1989): JTV28_RS09180 (WP_203472052.1, 280 aa)
- GspO, Type II secretion system/type IV prepilin peptidase GspO/PulO/PilD (COG2165): JTV28_RS10295 (WP_203472256.1, 671 aa)
- ComE, Type II secretion system/DNA uptake membrane channel ComE/HofQ (COG4796): JTV28_RS02165 (WP_203472989.1, 712 aa)
- PilO, Type II secretion system/type IV pilus alignment protein PilO (COG3167): JTV28_RS02155 (WP_203472987.1, 211 aa)
- PilF, Type IV pilus assembly pilotin PilF, contains TPR repeats (COG3063): JTV28_RS01035 (WP_203472784.1, 201 aa), JTV28_RS04740 (WP_203473454.1, 369 aa), JTV28_RS04950 (WP_203473490.1, 313 aa), JTV28_RS05075 (WP_203473513.1, 760 aa), JTV28_RS10325 (WP_203472261.1, 358 aa)
- PilT, Type IV pilus retraction ATPase PilT/PilU (COG2805): JTV28_RS07385 (WP_203471724.1, 383 aa), JTV28_RS07985 (WP_203471833.1, 357 aa), JTV28_RS07990 (WP_203471834.1, 398 aa), JTV28_RS11105 (WP_203472402.1, 359 aa)
- PilV, Type IV pilus minor pilin/pseudopilin PilV (COG4967): JTV28_RS05300 (WP_277950203.1, 162 aa)
- PilW, Type IV pilus minor pilin/pseudopilin PilW (COG4966): JTV28_RS05305 (WP_203473559.1, 262 aa)
- PilY1, Type IV pilus tip-associated adhesin PilY1 (COG3419): JTV28_RS05315 (WP_203473561.1, 996 aa)
Not found in this genome: EpsS (COG6003), GspC (COG3031), GspN (COG6001), GspS (COG6002), PulJ (COG4795), FimV (COG3170), PilA (COG4969), PilE (COG4968), PilJ (COG6004), PilX (COG4726), PilX2 (COG6006), PilY2 (COG6005)
